Biotin biosynthesis in Sphingobium yanoikuyae ATCC 51230

Class: Cofactor biosynthesis. Proteins placed by automatic annotation (unreviewed entries).

Sub-pathway: 7,8-diaminononanoate from 8-amino-7-oxononanoate (SAM route)
Step 1 of 1: adenosylmethionine--8-amino-7-oxononanoate transaminase (EC 2.6.1.62). Genes: bioA (HMPREF9718_01697, K9DFV6)
  (8S)-8-amino-7-oxononanoate + S-adenosyl-L-methionine = S-adenosyl-4-methylsulfanyl-2-oxobutanoate + (7R,8S)-7,8-diammoniononanoate [RHEA:16861]

Sub-pathway: biotin from 7,8-diaminononanoate
Step 1 of 2: dethiobiotin synthase (EC 6.3.3.3). Genes: bioD (HMPREF9718_01692, K9DFV0)
  (7R,8S)-7,8-diammoniononanoate + CO2 + ATP = (4R,5S)-dethiobiotin + ADP + phosphate + 3 H(+) [RHEA:15805]
  (7R,8S)-8-amino-7-(carboxyamino)nonanoate + ATP = (4R,5S)-dethiobiotin + ADP + phosphate + H(+) [RHEA:63684]
Step 2 of 2: biotin synthase (EC 2.8.1.6). Genes: bioB (HMPREF9718_00223, K9DDS4)
  (4R,5S)-dethiobiotin + (sulfur carrier)-SH + 2 reduced [2Fe-2S]-[ferredoxin] + 2 S-adenosyl-L-methionine = (sulfur carrier)-H + biotin + 2 5'-deoxyadenosine + 2 L-methionine + 2 oxidized [2Fe-2S]-[ferredoxin] [RHEA:22060]
